FMN biosynthesis in Rhizopus delemar RA 99-880

Class: Cofactor biosynthesis. Proteins placed by automatic annotation (unreviewed entries).

Other members. Genes: RO3G_14615 (I1CN74), RO3G_16168 (I1CSM7)
